Menaquinone biosynthesis in Hydrogenophaga borbori

Class: Quinol/quinone metabolism. Proteins placed by automatic annotation (unreviewed entries).

Sub-pathway: menaquinol from 1,4-dihydroxy-2-naphthoate
Step 2 of 2: demethylmenaquinone methyltransferase (EC 2.1.1.163); 2-methoxy-6-polyprenyl-1,4-benzoquinol methylase (EC 2.1.1.201). Genes: ubiE (DY262_07490, A0A372ELR4)
  a 2-demethylmenaquinol + S-adenosyl-L-methionine = a menaquinol + S-adenosyl-L-homocysteine + H(+) [RHEA:42640]
  a 2-methoxy-6-(all-trans-polyprenyl)benzene-1,4-diol + S-adenosyl-L-methionine = a 5-methoxy-2-methyl-3-(all-trans-polyprenyl)benzene-1,4-diol + S-adenosyl-L-homocysteine + H(+) [RHEA:28286]
